Fatty acid activation in Methylohalobius crimeensis 10Ki
Subsystem of EMBL GEMs Methylohalobius crimeensis 10Ki, a genome-scale metabolic model of Methylohalobius crimeensis 10Ki. It holds 5 reactions and 1 gene.
The model file names no subsystems; reactions are grouped by the subsystem or pathway that their identifiers have in BiGG, VMH, KEGG or MetaCyc, so a group may be only a fragment of its pathway.

reaction | equation | compartment | EC | gene rule | PMID
FACOAL160: Fatty acid  CoA ligase  hexadecanoate | ATP + CoA + Hexadecanoate (n-C16:0) → AMP + Palmitoyl-CoA (n-C16:0CoA) + Diphosphate | cytosol | 6.2.1.3 | WP_022948984.1 | -
FACOAL161: Fatty acid  CoA ligase  hexadecenoate | ATP + CoA + Hexadecenoate (n-C16:1) → AMP + Hexadecenoyl-CoA (n-C16:1CoA) + Diphosphate | cytosol | - | WP_022948984.1 | -
FACOAL180: Fatty acid  CoA ligase  octadecanoate | ATP + CoA + Octadecanoate (n-C18:0) → AMP + Diphosphate + Stearoyl-CoA (n-C18:0CoA) | cytosol | 6.2.1.3 | WP_022948984.1 | -
FACOAL181: Fatty acid  CoA ligase  octadecenoate | ATP + CoA + Octadecenoate (n-C18:1) → AMP + Octadecenoyl-CoA (n-C18:1CoA) + Diphosphate | cytosol | - | WP_022948984.1 | -
FACOAL80: Fatty-acid--CoA ligase (octanoate) | ATP + CoA + Octanoate (n-C8:0) → AMP + Octanoyl-CoA (n-C8:0CoA) + Diphosphate | cytosol | 6.2.1.3 | WP_022948984.1 | -